Ascorbate and aldarate metabolism - Campylobacter curvus
KEGG pathway ccv00053
Organism: Campylobacter curvus (Prokaryotes > Bacteria > Campylobacterota > Campylobacter)
Genes are placed on KEGG's reference pathway by orthology. The organism may not use every step.
Class: Metabolism > Carbohydrate metabolism

## UDP-GlcA/GalA biosynthesis, UDP-Glc => UDP-GlcA => UDP-GalA (module M00999, complete in this genome)
(1) UDP-glucose => UDP-glucuronate. UDP-glucose + H2O + 2 NAD+ <=> UDP-glucuronate + 2 NADH + 2 H+ (R00286, EC 1.1.1.22). Catalysed by UDPglucose 6-dehydrogenase: ugd (CCV52592_1223).
(2) UDP-glucuronate <=> UDP-D-galacturonate (R01385, EC 5.1.3.6). Catalysed by UDP-glucuronate 4-epimerase: CCV52592_1226.

## Further reactions
D-Glucuronolactone <=> D-Glucarate. D-Glucuronolactone + NAD+ + 2 H2O <=> D-Glucarate + NADH + H+ (R02957, EC 1.2.1.3). Catalysed by aldehyde dehydrogenase (NAD+): aldB (CCV52592_1278).
2,5-Dioxopentanoate <=> 2-Oxoglutarate. 2,5-Dioxopentanoate + NADP+ + H2O <=> 2-Oxoglutarate + NADPH + H+ (R00264, EC 1.2.1.3). Catalysed by aldehyde dehydrogenase (NAD+): aldB.

## Modules complete in this genome
UDP-GlcA/GalA biosynthesis, UDP-Glc => UDP-GlcA => UDP-GalA (M00999)
